L-isoleucine biosynthesis in Acinetobacter beijerinckii CIP 110307

Class: Amino-acid biosynthesis. Proteins placed by automatic annotation (unreviewed entries).

Sub-pathway: 2-oxobutanoate from L-threonine
Step 1 of 1: threonine ammonia-lyase (EC 4.3.1.19). Genes: ilvA (F933_01051, U3H1B8)
  L-threonine = 2-oxobutanoate + NH4(+) [RHEA:22108]

Sub-pathway: L-isoleucine from 2-oxobutanoate
Step 1 of 4: acetolactate synthase (EC 2.2.1.6). Genes: F933_01236 (N9FHJ0), F933_01237 (U3H1L5)
  2 pyruvate + H(+) = (2S)-2-acetolactate + CO2 [RHEA:25249]
Step 2 of 4: ketol-acid reductoisomerase (NADP(+)) (EC 1.1.1.86); ketol-acid reductoisomerase [NAD(P)(+)] (EC 1.1.1.383). Genes: ilvC (F933_01235, N9FPM4)
  (2R)-2,3-dihydroxy-3-methylbutanoate + NADP(+) = (2S)-2-acetolactate + NADPH + H(+) [RHEA:22068]
  (2R,3R)-2,3-dihydroxy-3-methylpentanoate + NADP(+) = (S)-2-ethyl-2-hydroxy-3-oxobutanoate + NADPH + H(+) [RHEA:13493]
Step 3 of 4: dihydroxy-acid dehydratase (EC 4.2.1.9). Genes: ilvD (F933_01768, N9FJ09)
  (2R)-2,3-dihydroxy-3-methylbutanoate = 3-methyl-2-oxobutanoate + H2O [RHEA:24809]
  (2R,3R)-2,3-dihydroxy-3-methylpentanoate = (S)-3-methyl-2-oxopentanoate + H2O [RHEA:27694]
Step 4 of 4: branched-chain-amino-acid transaminase (EC 2.6.1.42). Genes: ilvE (F933_02411, N9FDZ1)
  L-leucine + 2-oxoglutarate = 4-methyl-2-oxopentanoate + L-glutamate [RHEA:18321]
  L-isoleucine + 2-oxoglutarate = (S)-3-methyl-2-oxopentanoate + L-glutamate [RHEA:24801]
  L-valine + 2-oxoglutarate = 3-methyl-2-oxobutanoate + L-glutamate [RHEA:24813]
